L-lysine degradation via saccharopine pathway in Marivita hallyeonensis

Class: Amino-acid degradation. Proteins placed by automatic annotation (unreviewed entries).

Sub-pathway: glutaryl-CoA from L-lysine
Step 6 of 6: dihydrolipoyllysine-residue succinyltransferase (EC 2.3.1.61). Genes: SAMN05443551_3538 (A0A1M5WUQ3)
  N(6)-[(R)-dihydrolipoyl]-L-lysyl-[protein] + succinyl-CoA = N(6)-[(R)-S(8)-succinyldihydrolipoyl]-L-lysyl-[protein] + CoA [RHEA:15213]
